formaldehyde oxidation II (glutathione-dependent) in Penicillium griseofulvum
Subsystem of Pgriseofulvum (Penicillium-GEMs), a genome-scale metabolic model of Penicillium griseofulvum. It holds 3 reactions and 3 genes.
The model file names no subsystems; reactions are grouped by the subsystem or pathway that their identifiers have in BiGG, VMH, KEGG or MetaCyc, so a group may be only a fragment of its pathway.

1. no name ENZRXN-4205 (RXN-2961)
   S-(hydroxymethyl)glutathione → glutathione + formaldehyde  (CCO-CYTOSOL)
   Genes: KXG49556.1

2. no name ENZRXN-4202 (RXN-2962)
   S-(hydroxymethyl)glutathione + NAD(P)+ → H+ + NAD(P)H + S-formylglutathione  (CCO-CYTOSOL)
   Genes: KXG54477.1

3. no name ENZRXN-4221 (S-FORMYLGLUTATHIONE-HYDROLASE-RXN)
   H2O + S-formylglutathione → glutathione + H+ + formate  (CCO-CYTOSOL)
   Genes: KXG50294.1

Genes: KXG50294.1, KXG49556.1, KXG54477.1